MapMan bin: Photosynthesis > photophosphorylation > linear electron flow > ferredoxin electron carrier activities > non-NADP-reduction-targeted ferredoxin (FdC)
Species: Chara braunii
Database: MapMan bin assignment (PLAZA 5.0)
Identifier: 1.1.5.1.2
Parent bin: Photosynthesis > photophosphorylation > linear electron flow > ferredoxin electron carrier activities

Genes assigned to this bin (3):
- CBR_g24310
- CBR_g32282
- CBR_g49410
